One subsystem of KBase model GCF_001314225.1, a genome-scale metabolic model of Microbacterium sp. No. 7: 5 reactions and 6 genes.
The model file names no subsystems; reactions are grouped by the subsystem or pathway that their identifiers have in BiGG, VMH, KEGG or MetaCyc, so a group may be only a fragment of its pathway.

1. ammonium-hydroxide:NADP+ oxidoreductase, EC 1.6.6.-, 1.7.1.15, 1.7.1.4
   3 NADH + 5 H+ + Nitrite → 2 H2O + 3 NAD + NH3  (cytosol)
   Genes: AOA12_RS02210 and AOA12_RS19220 and AOA12_RS02205 and AOA12_RS10455

2. carbonate hydro-lyase (carbon-dioxide-forming), EC 4.2.1.1
   H+ + H2CO3 ⇌ H2O + CO2  (cytosol)
   Genes: AOA12_RS07945

3. nitric oxide, NAD(P)H2:oxygen oxidoreductase, EC 1.14.12.17
   NADH + 2 O2 + 2 NO ⇌ NAD + H+ + 2 Nitrate  (cytosol)
   Genes: AOA12_RS14795

4. nitric oxide, NADPH2:oxygen oxidoreductase, EC 1.14.12.17
   NADPH + 2 O2 + 2 NO ⇌ NADP + H+ + 2 Nitrate  (cytosol)
   Genes: AOA12_RS14795

5. Nitrite reductase (NAD(P)H), EC 1.7.1.4
   3 NADPH + 5 H+ + Nitrite → 2 H2O + 3 NADP + NH3  (cytosol)
   Genes: AOA12_RS02205 or AOA12_RS02210

Subsystem: Nitrogen metabolism